One subsystem of EMBL GEMs Brucella melitensis bv 1 str 16M, a genome-scale metabolic model of Brucella melitensis bv 1 str 16M: 8 reactions and 5 genes.
The model file names no subsystems; reactions are grouped by the subsystem or pathway that their identifiers have in BiGG, VMH, KEGG or MetaCyc, so a group may be only a fragment of its pathway.

- Coenzyme A + H2O -> 2 H+ + Pantetheine 4'-phosphate + Adenosine 3',5'-bisphosphate in the cytosol. Acyl Carrier Protein Synthase (EC 3.6.1.-), encoded by WP_004684081.1.
- 4-Amino-5-hydroxymethyl-2-methylpyrimidine + CTP -> 4-Amino-2-methyl-5-phosphomethylpyrimidine + CDP + H+ in the cytosol. Hydroxymethylpyrimidine kinase (CTP), encoded by WP_002964797.1.
- 4-Amino-5-hydroxymethyl-2-methylpyrimidine + UTP -> 4-Amino-2-methyl-5-phosphomethylpyrimidine + H+ + UDP in the cytosol. Hydroxymethylpyrimidine kinase (UTP), encoded by WP_002964797.1.
- 4-Amino-5-hydroxymethyl-2-methylpyrimidine + GTP -> 4-Amino-2-methyl-5-phosphomethylpyrimidine + GDP + H+ in the cytosol. Hydroxymethylpyrimidine kinase (GTP), encoded by WP_002964797.1.
- Flavin adenine dinucleotide reduced + H+ + 5,10-Methylenetetrahydrofolate -> 5-Methyltetrahydrofolate + Flavin adenine dinucleotide oxidized in the cytosol. 5,10-methylenetetrahydrofolate reductase (FADH2) (EC 1.7.99.5), no gene assigned.
- D-4'-Phosphopantothenate + CTP + L-Cysteine -> N-((R)-4-Phosphopantothenoyl)-L-cysteine + CDP + H+ + Phosphate in the cytosol. Phosphopantothenate-cysteine ligase (EC 6.3.2.5), encoded by WP_002965590.1.
- 2 S-Adenosyl-L-methionine + Coproporphyrinogen III + 2 Nicotinamide adenine dinucleotide phosphate - reduced + 2 Ferredoxin (oxidized form 4:2) -> 2 CO2 + 2 5'-Deoxyadenosine + 2 H+ + 2 L-Methionine + 2 Nicotinamide adenine dinucleotide phosphate + Protoporphyrinogen IX + 2 Ferredoxin (reduced form 4:2) in the cytosol. Oxygen Independent coproporphyrinogen-III oxidase, encoded by WP_004684688.1.
- 2-C-methyl-D-erythritol 2,4-cyclodiphosphate + H+ + Ferredoxin (reduced form 4:2) -> 1-hydroxy-2-methyl-2-(E)-butenyl 4-diphosphate + H2O + Ferredoxin (oxidized form 4:2) in the cytosol. 2C-methyl-D-erythritol 2,4 cyclodiphosphate dehydratase, encoded by WP_004684229.1.

Subsystem: Vitamins and Cofactor Biosynthesis